Entner-Doudoroff pathway in Crenobacter luteus

Class: Carbohydrate metabolism. Proteins placed by automatic annotation (unreviewed entries).

Member: phosphogluconate dehydratase (EC 4.2.1.12). Genes: edd (AVW16_12315, A0A161R5J3), edd (AVW16_12485, A0A161S8H0)
  6-phospho-D-gluconate = 2-dehydro-3-deoxy-6-phospho-D-gluconate + H2O [RHEA:17277]
